Nicotinate and nicotinamide metabolism - Kocuria rosea
KEGG pathway krs00760
Organism: Kocuria rosea (Prokaryotes > Bacteria > Actinomycetota > Kocuria)
Genes are placed on KEGG's reference pathway by orthology. The organism may not use every step.
Class: Metabolism > Metabolism of cofactors and vitamins

NAD biosynthesis, aspartate => quinolinate => NAD (module M00115, complete in this genome):
Step 1: L-Aspartate => Iminoaspartate. L-Aspartate + Oxygen <=> Iminoaspartate + Hydrogen peroxide (R00481, EC 1.4.3.16). Catalysed by L-aspartate oxidase: EQG70_00385.
Step 2: Iminoaspartate => Quinolinate. Quinolinate + 2 H2O + Orthophosphate <=> Iminoaspartate + Glycerone phosphate (R04292, EC 2.5.1.72). Catalysed by quinolinate synthase: nadA (EQG70_00390).
Step 3: Quinolinate => Nicotinate D-ribonucleotide. Nicotinate D-ribonucleotide + Diphosphate + CO2 <=> Quinolinate + 5-Phospho-alpha-D-ribose 1-diphosphate (R03348, EC 2.4.2.19). Catalysed by nicotinate-nucleotide pyrophosphorylase (carboxylating): EQG70_00380.
Step 4: Nicotinate D-ribonucleotide <=> Deamino-NAD+. ATP + Nicotinate D-ribonucleotide <=> Diphosphate + Deamino-NAD+ (R03005, EC 2.7.7.18). Catalysed by nicotinate-nucleotide adenylyltransferase: EQG70_08060.
Step 5: Deamino-NAD+ => NAD+. ATP + Deamino-NAD+ + Ammonia <=> AMP + Diphosphate + NAD+ (R00189, EC 6.3.1.5). Catalysed by NAD+ synthase: EQG70_03120.

Further reactions:
* Maleic acid <=> Fumarate (R01087, EC 5.2.1.1). Catalysed by maleate isomerase: EQG70_03190.
* Succinate semialdehyde => Succinate. Succinate semialdehyde + NAD+ + H2O <=> Succinate + NADH + H+ (R00713, EC 1.2.1.16). Catalysed by succinate-semialdehyde dehydrogenase / glutarate-semialdehyde dehydrogenase: EQG70_15490, EQG70_03260, EQG70_14470, EQG70_00865.
* Succinate semialdehyde => Succinate. Succinate semialdehyde + NADP+ + H2O <=> Succinate + NADPH + H+ (R00714, EC 1.2.1.16, 1.2.1.79). Catalysed by succinate-semialdehyde dehydrogenase / glutarate-semialdehyde dehydrogenase: EQG70_15490, EQG70_03260, EQG70_14470, EQG70_00865.
* Nicotinate D-ribonucleotide <=> Nicotinate. Nicotinate D-ribonucleotide + Diphosphate + ADP + Orthophosphate <=> Nicotinate + 5-Phospho-alpha-D-ribose 1-diphosphate + ATP + H2O + H+ (R01724, EC 6.3.4.21). Catalysed by nicotinate phosphoribosyltransferase: EQG70_07220.
* Nicotinate D-ribonucleotide => Nicotinate D-ribonucleoside. Nicotinate D-ribonucleotide + H2O <=> Nicotinate D-ribonucleoside + Orthophosphate (R03346, EC 3.1.3.5). Catalysed by 5'-nucleotidase: EQG70_14090, EQG70_14095; 5'-nucleotidase: EQG70_09020.
* Nicotinate D-ribonucleoside <=> Nicotinate. Nicotinate D-ribonucleoside + Orthophosphate <=> Nicotinate + alpha-D-Ribose 1-phosphate + H+ (R02295, EC 2.4.2.1). Catalysed by purine-nucleoside phosphorylase: EQG70_12335.
* Deamino-NAD+ => Nicotinate D-ribonucleotide. Deamino-NAD+ + H2O <=> AMP + Nicotinate D-ribonucleotide (R03004, EC 3.6.1.22). Catalysed by NAD+ diphosphatase: EQG70_06590.
* Nicotinamide => Nicotinate. Nicotinamide + H2O <=> Nicotinate + Ammonia (R01268, EC 3.5.1.19). Catalysed by nicotinamidase/pyrazinamidase: EQG70_07215.
* NAD+ => Nicotinamide D-ribonucleotide. NAD+ + H2O <=> AMP + Nicotinamide D-ribonucleotide (R00103, EC 3.6.1.22). Catalysed by NAD+ diphosphatase: EQG70_06590.
* Nicotinamide D-ribonucleotide <=> NAD+. ATP + Nicotinamide D-ribonucleotide <=> Diphosphate + NAD+ (R00137, EC 2.7.7.18). Catalysed by nicotinate-nucleotide adenylyltransferase: EQG70_08060.
* NAD+ => NADP+. ATP + NAD+ <=> ADP + NADP+ (R00104, EC 2.7.1.23). Catalysed by NAD+ kinase: EQG70_11490.
* NAD+ => Nicotinamide. NAD+ + Histone N6-acetyl-L-lysine + H2O <=> Nicotinamide + Histone-L-lysine + O-Acetyl-ADP-ribose + H+ (R10633, EC 2.3.1.286). Catalysed by NAD-dependent protein deacetylase/lipoamidase: EQG70_00150.
* NAD+ => Nicotinamide. NAD+ + Protein N6-acetyl-L-lysine + H2O <=> Nicotinamide + Protein lysine + O-Acetyl-ADP-ribose + H+ (R10634, EC 2.3.1.286). Catalysed by NAD-dependent protein deacetylase/lipoamidase: EQG70_00150.
* Nicotinamide D-ribonucleotide => Nicotinate D-ribonucleotide. Nicotinamide D-ribonucleotide + H2O <=> Nicotinate D-ribonucleotide + Ammonia (R02322, EC 3.5.1.42). Catalysed by nicotinamide-nucleotide amidase: EQG70_11780.
* Nicotinamide D-ribonucleotide => Nicotinamide-beta-riboside. Nicotinamide D-ribonucleotide + H2O <=> Nicotinamide-beta-riboside + Orthophosphate (R02323, EC 3.1.3.5). Catalysed by 5'-nucleotidase: EQG70_14090, EQG70_14095; 5'-nucleotidase: EQG70_09020.
* Nicotinamide-beta-riboside <=> Nicotinamide. Nicotinamide-beta-riboside + Orthophosphate <=> Nicotinamide + alpha-D-Ribose 1-phosphate (R02294, EC 2.4.2.1). Catalysed by purine-nucleoside phosphorylase: EQG70_12335.

Modules complete in this genome:
* NAD biosynthesis, aspartate => quinolinate => NAD (M00115)
